A KEGG organism pathway
Organism: Candidatus Mycoplasma mahonii (Prokaryotes > Bacteria > Mycoplasmatota > Mycoplasma)
Derived from the reference map by orthology, which does not show that the pathway is active here.
Only part of this genome's gene assignments is listed here.

## Reaction sequence 1 (genes listed for only part of it)
Step 1: D-Ribulose 5-phosphate + Formaldehyde <=> D-arabino-Hex-3-ulose 6-phosphate. Reaction R05338.
Step 2: D-arabino-Hex-3-ulose 6-phosphate <=> D-Fructose 6-phosphate. Reaction R05339.
Step 3: D-Fructose 6-phosphate => D-Fructose 1,6-bisphosphate. ATP + D-Fructose 6-phosphate <=> ADP + D-Fructose 1,6-bisphosphate (R00756, EC 2.7.1.11). Catalysed by 6-phosphofructokinase 1: pfkA (O3I44_00590).
Step 4: D-Fructose 1,6-bisphosphate <=> D-Glyceraldehyde 3-phosphate. D-Fructose 1,6-bisphosphate <=> Glycerone phosphate + D-Glyceraldehyde 3-phosphate (R01068, EC 4.1.2.13). Catalysed by fructose-bisphosphate aldolase, class II: fba (O3I44_00015).

## Further reactions
- alpha-D-Ribose 1-phosphate <=> D-Ribose 5-phosphate (R01057, EC 5.4.2.2, 5.4.2.7). Catalysed by phosphoglucomutase: O3I44_00775; phosphopentomutase: O3I44_00585.
- 2-Deoxy-D-ribose 1-phosphate <=> 2-Deoxy-D-ribose 5-phosphate (R02749, EC 5.4.2.7). Catalysed by phosphopentomutase: O3I44_00585.
- 2-Deoxy-D-ribose 5-phosphate <=> D-Glyceraldehyde 3-phosphate. 2-Deoxy-D-ribose 5-phosphate <=> D-Glyceraldehyde 3-phosphate + Acetaldehyde (R01066, EC 4.1.2.4). Catalysed by deoxyribose-phosphate aldolase: deoC (O3I44_02105).

The pathway described above: Pentose phosphate pathway - Candidatus Mycoplasma mahonii
KEGG pathway mmah00030
Class: Metabolism > Carbohydrate metabolism
